Gluconeogenesis in Marinobacter vulgaris

Class: Carbohydrate biosynthesis. Proteins placed by automatic annotation (unreviewed entries).

Member: pyruvate, water dikinase (EC 2.7.9.2). Genes: DIT71_10560 (A0A2V3ZK70), DIT71_09780 (A0A2V3ZMC0)
  pyruvate + ATP + H2O = phosphoenolpyruvate + AMP + phosphate + 2 H(+) [RHEA:11364]
Member: glucose-6-phosphate isomerase (EC 5.3.1.9). Genes: pgi (DIT71_16735, A0A2V3ZF10)
  alpha-D-glucose 6-phosphate = beta-D-fructose 6-phosphate [RHEA:11816]
Member: triose-phosphate isomerase (EC 5.3.1.1). Genes: tpiA (DIT71_10195, A0A2V3ZKD4), tpiA (DIT71_01940, A0A2V3ZP59)
  D-glyceraldehyde 3-phosphate = dihydroxyacetone phosphate [RHEA:18585]
Member: phosphoenolpyruvate carboxykinase (ATP) (EC 4.1.1.49). Genes: pckA (DIT71_00195, A0A2V3ZR56)
  oxaloacetate + ATP = phosphoenolpyruvate + ADP + CO2 [RHEA:18617]
